Organism: Edaphobacter flagellatus HZ411, genome GCF_025264665.1 (Acidobacteriota); 13 of 16 orthologous groups of one pathway present.

- GltA, Citrate synthase (COG0372; EC 2.3.3.16): KFE13_RS14460 (WP_260703806.1, 377 aa)
  oxaloacetate + acetyl-CoA + H2O = citrate + CoA + H(+)
- AcnA, Aconitase A (COG1048; EC 4.2.1.3): KFE13_RS09180 (WP_260706934.1, 974 aa)
  citrate = D-threo-isocitrate
- Icd, Isocitrate dehydrogenase (COG0538; EC 1.1.1.42): KFE13_RS04380 (WP_260705961.1, 467 aa)
  D-threo-isocitrate + NADP(+) = 2-oxoglutarate + CO2 + NADPH
- LeuB, Isocitrate dehydrogenase (COG0473; EC 1.1.1.42): KFE13_RS05370 (WP_260706138.1, 368 aa), KFE13_RS06805 (WP_260706411.1, 347 aa)
  D-threo-isocitrate + NADP(+) = 2-oxoglutarate + CO2 + NADPH
- SucA, 2-oxoglutarate dehydrogenase complex, dehydrogenase (E1) component (COG0567; EC 1.2.4.2): KFE13_RS17155 (WP_260704814.1, 830 aa)
  N(6)-[(R)-lipoyl]-L-lysyl-[protein] + 2-oxoglutarate + H(+) = N(6)-[(R)-S(8)-succinyldihydrolipoyl]-L-lysyl-[protein] + CO2
- SucD, Succinyl-CoA synthetase, alpha subunit (COG0074; EC 6.2.1.5): KFE13_RS13735 (WP_260703676.1, 291 aa)
  succinate + ATP + CoA = succinyl-CoA + ADP + phosphate
- SucC, Succinyl-CoA synthetase, beta subunit (COG0045; EC 6.2.1.5): KFE13_RS13730 (WP_260703675.1, 392 aa)
  succinate + ATP + CoA = succinyl-CoA + ADP + phosphate
- SdhA, Succinate dehydrogenase, flavoprotein subunit (COG1053; EC 1.3.5.1): KFE13_RS16430 (WP_260704574.1, 591 aa)
  a quinone + succinate = fumarate + a quinol
- SdhB/FrdB, Succinate dehydrogenase, Fe-S protein subunit (COG0479; EC 1.3.5.1): KFE13_RS16415 (WP_260704569.1, 253 aa)
  a quinone + succinate = fumarate + a quinol
- TtdA, Fumarate hydratase class I, N-terminal domain (COG1951; EC 4.2.1.2): KFE13_RS07005 (WP_260706449.1, 511 aa)
  (S)-malate = fumarate + H2O
- FumA, Fumarate hydratase class I, C-terminal domain (COG1838; EC 4.2.1.2): KFE13_RS07005 (WP_260706449.1, 511 aa)
  (S)-malate = fumarate + H2O
- Mdh, Malate dehydrogenase (COG0039; EC 1.1.1.37): KFE13_RS04370 (WP_260705959.1, 309 aa)
  (S)-malate + NAD(+) = oxaloacetate + NADH + H(+)
- AllD, Malate dehydrogenase (COG2055; EC 1.1.1.37): KFE13_RS01035 (WP_260705272.1, 339 aa)
  (S)-malate + NAD(+) = oxaloacetate + NADH + H(+)
Not found in this genome: AcnB (COG1049), IcdM (COG2838), FumC (COG0114)

Pathway or system: TCA cycle.
